# Xylene degradation - Lactococcus petauri
KEGG pathway lpet00622
Organism: Lactococcus petauri (Prokaryotes > Bacteria > Bacilli > Lactococcus)
The steps and any description are KEGG's general ones. This genome's genes are matched to them by orthology.
Only part of this genome's gene assignments is listed here.
Class: Metabolism > Xenobiotics biodegradation and metabolism

[Reactions]
  4-Methylcatechol => 2-Hydroxy-5-methyl-cis,cis-muconic semialdehyde. 4-Methylcatechol + Oxygen <=> 2-Hydroxy-5-methyl-cis,cis-muconic semialdehyde (R05295, EC 1.13.11.2). Catalysed by catechol 2,3-dioxygenase: catE (lgb_01481).
  2-Hydroxy-5-methyl-cis,cis-muconate <=> 2-Oxo-5-methyl-cis-muconate (R05389, EC 5.3.2.6). Catalysed by 4-oxalocrotonate tautomerase: lgb_01628.
  2,3-Dihydroxytoluene => 2-Hydroxy-6-keto-2,4-heptadienoate. 2,3-Dihydroxytoluene + Oxygen <=> 2-Hydroxy-6-keto-2,4-heptadienoate (R04089, EC 1.13.11.2). Catalysed by catechol 2,3-dioxygenase: catE.
